L-histidine biosynthesis in Teredinibacter turnerae T7901

Class: Amino-acid biosynthesis. Proteins placed by automatic annotation (unreviewed entries).

Sub-pathway: L-histidine from 5-phospho-alpha-D-ribose 1-diphosphate
Step 3 of 9: phosphoribosyl-AMP cyclohydrolase (EC 3.5.4.19); phosphoribosyl-ATP diphosphatase (EC 3.6.1.31). Genes: hisI (TERTU_3194, C5BPT8)
  1-(5-phospho-beta-D-ribosyl)-5'-AMP + H2O = 1-(5-phospho-beta-D-ribosyl)-5-[(5-phospho-beta-D-ribosylamino)methylideneamino]imidazole-4-carboxamide [RHEA:20049]
  1-(5-phospho-beta-D-ribosyl)-ATP + H2O = 1-(5-phospho-beta-D-ribosyl)-5'-AMP + diphosphate + H(+) [RHEA:22828]
Step 5 of 9: imidazole glycerol-phosphate synthase (EC 4.3.2.10). Genes: hisF_2 (TERTU_1305, C5BRY3)
  5-[(5-phospho-1-deoxy-D-ribulos-1-ylimino)methylamino]-1-(5-phospho-beta-D-ribosyl)imidazole-4-carboxamide + L-glutamine = D-erythro-1-(imidazol-4-yl)glycerol 3-phosphate + 5-amino-1-(5-phospho-beta-D-ribosyl)imidazole-4-carboxamide + L-glutamate + H(+) [RHEA:24793]
Step 5 of 9: imidazole glycerol-phosphate synthase (EC 4.3.2.10); glutaminase (EC 3.5.1.2). Genes: hisH_1 (TERTU_0418, C5BMF3), hisH_2 (TERTU_1304, C5BRY2)
  5-[(5-phospho-1-deoxy-D-ribulos-1-ylimino)methylamino]-1-(5-phospho-beta-D-ribosyl)imidazole-4-carboxamide + L-glutamine = D-erythro-1-(imidazol-4-yl)glycerol 3-phosphate + 5-amino-1-(5-phospho-beta-D-ribosyl)imidazole-4-carboxamide + L-glutamate + H(+) [RHEA:24793]
  L-glutamine + H2O = L-glutamate + NH4(+) [RHEA:15889]
Step 9 of 9: histidinol dehydrogenase (EC 1.1.1.23). Genes: hisD (TERTU_3809, C5BSW2)
  L-histidinol + 2 NAD(+) + H2O = L-histidine + 2 NADH + 3 H(+) [RHEA:20641]
